IMP biosynthesis via de novo pathway in Agromyces binzhouensis

Class: Purine metabolism. Proteins placed by automatic annotation (unreviewed entries).

Sub-pathway: IMP from 5-formamido-1-(5-phospho-D-ribosyl)imidazole-4-carboxamide
Step 1 of 1: IMP cyclohydrolase (EC 3.5.4.10); phosphoribosylaminoimidazolecarboxamide formyltransferase (EC 2.1.2.3). Genes: purH (ESO86_14250, A0A4Q2JBJ4)
  IMP + H2O = 5-formamido-1-(5-phospho-D-ribosyl)imidazole-4-carboxamide [RHEA:18445]
  (6R)-10-formyltetrahydrofolate + 5-amino-1-(5-phospho-beta-D-ribosyl)imidazole-4-carboxamide = 5-formamido-1-(5-phospho-D-ribosyl)imidazole-4-carboxamide + (6S)-5,6,7,8-tetrahydrofolate [RHEA:22192]

Sub-pathway: N(1)-(5-phospho-D-ribosyl)glycinamide from 5-phospho-alpha-D-ribose 1-diphosphate
Step 1 of 2: amidophosphoribosyltransferase (EC 2.4.2.14). Genes: purF (ESO86_14955, A0A4Q2JCR8)
  5-phospho-beta-D-ribosylamine + L-glutamate + diphosphate = 5-phospho-alpha-D-ribose 1-diphosphate + L-glutamine + H2O [RHEA:14905]

Sub-pathway: N(2)-formyl-N(1)-(5-phospho-D-ribosyl)glycinamide from N(1)-(5-phospho-D-ribosyl)glycinamide (10-formyl THF route)
Step 1 of 1: phosphoribosylglycinamide formyltransferase 1 (EC 2.1.2.2). Genes: purN (ESO86_14255, A0A4V1QRF9)
  N(1)-(5-phospho-beta-D-ribosyl)glycinamide + (6R)-10-formyltetrahydrofolate = N(2)-formyl-N(1)-(5-phospho-beta-D-ribosyl)glycinamide + (6S)-5,6,7,8-tetrahydrofolate + H(+) [RHEA:15053]

Sub-pathway: 5-amino-1-(5-phospho-D-ribosyl)imidazole from N(2)-formyl-N(1)-(5-phospho-D-ribosyl)glycinamide
Step 1 of 2: phosphoribosylformylglycinamidine synthase (EC 6.3.5.3). Genes: purL (ESO86_04645, A0A4Q2JTP3)
  N(2)-formyl-N(1)-(5-phospho-beta-D-ribosyl)glycinamide + L-glutamine + ATP + H2O = 2-formamido-N(1)-(5-O-phospho-beta-D-ribosyl)acetamidine + L-glutamate + ADP + phosphate + H(+) [RHEA:17129]
Step 1 of 2: phosphoribosylformylglycinamidine synthase (EC 6.3.5.3); glutaminase (EC 3.5.1.2). Genes: purQ (ESO86_15420, A0A4V1QR46)
  N(2)-formyl-N(1)-(5-phospho-beta-D-ribosyl)glycinamide + L-glutamine + ATP + H2O = 2-formamido-N(1)-(5-O-phospho-beta-D-ribosyl)acetamidine + L-glutamate + ADP + phosphate + H(+) [RHEA:17129]
  L-glutamine + H2O = L-glutamate + NH4(+) [RHEA:15889]
Step 2 of 2: phosphoribosylformylglycinamidine cyclo-ligase (EC 6.3.3.1). Genes: purM (ESO86_10815, A0A4Q2JHM3)
  2-formamido-N(1)-(5-O-phospho-beta-D-ribosyl)acetamidine + ATP = 5-amino-1-(5-phospho-beta-D-ribosyl)imidazole + ADP + phosphate + H(+) [RHEA:23032]

Sub-pathway: 5-amino-1-(5-phospho-D-ribosyl)imidazole-4-carboxylate from 5-amino-1-(5-phospho-D-ribosyl)imidazole (N5-CAIR route)
Step 1 of 2: 5-(carboxyamino)imidazole ribonucleotide synthase (EC 6.3.4.18). Genes: purK (ESO86_09195, A0A4Q2JJY2)
  5-amino-1-(5-phospho-beta-D-ribosyl)imidazole + hydrogencarbonate + ATP = 5-carboxyamino-1-(5-phospho-D-ribosyl)imidazole + ADP + phosphate + 2 H(+) [RHEA:19317]
Step 2 of 2: 5-(carboxyamino)imidazole ribonucleotide mutase (EC 5.4.99.18). Genes: purE (ESO86_09200, A0A4Q2JGU8)
  5-carboxyamino-1-(5-phospho-D-ribosyl)imidazole + H(+) = 5-amino-1-(5-phospho-D-ribosyl)imidazole-4-carboxylate [RHEA:13193]

Sub-pathway: 5-amino-1-(5-phospho-D-ribosyl)imidazole-4-carboxamide from 5-amino-1-(5-phospho-D-ribosyl)imidazole-4-carboxylate
Step 1 of 2: phosphoribosylaminoimidazolesuccinocarboxamide synthase (EC 6.3.2.6). Genes: purC (ESO86_08400, A0A4Q2JJ34)
  5-amino-1-(5-phospho-D-ribosyl)imidazole-4-carboxylate + L-aspartate + ATP = (2S)-2-[5-amino-1-(5-phospho-beta-D-ribosyl)imidazole-4-carboxamido]succinate + ADP + phosphate + 2 H(+) [RHEA:22628]

Sub-pathway: formate from 10-formyl-5,6,7,8-tetrahydrofolate
Step 1 of 1: formyltetrahydrofolate deformylase (EC 3.5.1.10). Genes: purU (ESO86_15970, A0A4Q2J9G2)
  (6R)-10-formyltetrahydrofolate + H2O = (6S)-5,6,7,8-tetrahydrofolate + formate + H(+) [RHEA:19833]

Not placed at a step:
Other members. Genes: purD (ESO86_16890, A0A4Q2J593)
